Organism: Sisymbrium irio
Source: PlantRegMap
Method: promoter scan with the factor's binding motif, no further support

Genes with the motif in their promoter (419):
676732070, 676735310, 676717674, 676710480, 676750828, 676728784, 676790532, 676701734, 676790620, 676703868, 676713356, 676723814, 676785210, 676790236, 676777696, 676770196, 676695404, 676774840, 676787472, 676717678, 676771416, 676761298, 676697742, 676793642, 676709764,
676761632, 676777462, 676709536, 676785916, 676766018, 676773296, 676783454, 676793868, 676778672, 676708416, 676790956, 676765890, 676760900, 676745292, 676752248, 676703870, 676699576, 676791044, 676697688, 676741864, 676783436, 676794344, 676790498, 676731652, 676723990,
676747312, 676759830, 676727838, 676727810, 676771890, 676747064, 676697276, 676766984, 676714296, 676767138, 676697754, 676763680, 676791264, 676752206, 676745990, 676779784, 676750484, 676779544, 676738408, 676743310, 676774274, 676786616, 676770962, 676707332, 676752442,
676777430, 676698268, 676701916, 676741862, 676707560, 676778534, 676745932, 676736416, 676779726, 676707776, 676754200, 676789612, 676772996, 676783210, 676744010, 676761630, 676787440, 676731800, 676720640, 676700146, 676765902, 676730662, 676762534, 676776698, 676772994,
676719414, 676739268, 676770612, 676768014, 676763862, 676697332, 676740188, 676769822, 676777458, 676746250, 676752292, 676781452, 676743938, 676702088, 676714852, 676707370, 676739082, 676768012, 676786476, 676739540, 676699422, 676709816, 676733226, 676720074, 676744842,
676783098, 676769758, 676735202, 676750376, 676765716, 676765632, 676748474, 676746116, 676741654, 676740072, 676717740, 676725674, 676702438, 676710692, 676755014, 676707158, 676767050, 676793472, 676753888, 676701798, 676762290, 676726306, 676703768, 676750262, 676724774,
676698384, 676710404, 676790152, 676752212, 676712372, 676752204, 676790618, 676762804, 676766968, 676697642, 676782886, 676756342, 676770010, 676768668, 676733422, 676772176, 676718094, 676717608, 676712450, 676794144, 676777996, 676786592, 676711726, 676773800, 676786596,
676717588, 676744438, 676773670, 676724808, 676754178, 676699108, 676773802, 676734904, 676737268, 676737046, 676765246, 676774516, 676736832, 676785482, 676704792, 676737762, 676777386, 676696392, 676791354, 676749262, 676772366, 676769824, 676711348, 676712024, 676754076,
676719460, 676699180, 676699256, 676784106, 676793944, 676777332, 676769592, 676786422, 676700902, 676774870, 676741924, 676727664, 676761266, 676767860, 676698668, 676778556, 676760608, 676760918, 676732072, 676791878, 676771484, 676778206, 676739538, 676743524, 676701102,
676736912, 676711064, 676733938, 676734810, 676716716, 676740074, 676729066, 676701500, 676700396, 676791926, 676701402, 676761440, 676708898, 676791928, 676702790, 676709168, 676774460, 676726292, 676781070, 676778674, 676732218, 676766538, 676702648, 676732268, 676786898,
676723330, 676720080, 676751318, 676760684, 676753846, 676789172, 676728788, 676755310, 676793224, 676750490, 676701552, 676703616, 676745992, 676766082, 676710994, 676744820, 676765348, 676756836, 676761324, 676716758, 676785086, 676717718, 676793962, 676697408, 676783850,
676763066, 676783774, 676757224, 676786024, 676744614, 676785594, 676732600, 676706400, 676712270, 676789676, 676770016, 676702172, 676778966, 676733818, 676793204, 676756370, 676728450, 676757418, 676720072, 676784282, 676712370, 676770614, 676767456, 676730808, 676748168,
676741374, 676761532, 676773418, 676727832, 676716312, 676741838, 676791522, 676733518, 676752318, 676697096, 676697696, 676790602, 676745186, 676788662, 676728042, 676740444, 676756312, 676740114, 676727564, 676725720, 676755644, 676726308, 676734488, 676707526, 676746500,
676791662, 676791172, 676774512, 676778530, 676725032, 676762218, 676760944, 676764184, 676760652, 676773414, 676737778, 676728670, 676755148, 676750270, 676760126, 676707266, 676792170, 676763182, 676773350, 676761656, 676768226, 676771276, 676746120, 676777092, 676711440,
676701686, 676743042, 676749160, 676720372, 676782076, 676766502, 676733050, 676719972, 676743716, 676727542, 676747542, 676785526, 676741840, 676783712, 676773590, 676701408, 676695578, 676771692, 676726366, 676781560, 676698490, 676777280, 676767652, 676759268, 676723752,
676794872, 676783584, 676773254, 676740364, 676786974, 676710720, 676778820, 676787272, 676777384, 676708566, 676719962, 676701804, 676713152, 676722452, 676769282, 676748590, 676785994, 676760168, 676780888, 676762830, 676769332, 676711724, 676760678, 676768740, 676769756,
676700942, 676695872, 676772942, 676742828, 676756728, 676698248, 676742428, 676707924, 676770834, 676787592, 676732650, 676794760, 676746012, 676727794, 676729278, 676707380, 676787094, 676724782, 676743662

Regulon: 676792582 targets
